# Fructose and mannose metabolism - Methylophilus medardicus
KEGG pathway mmec00051
Organism: Methylophilus medardicus (Prokaryotes > Bacteria > Betaproteobacteria > Methylophilus)
Derived from the reference map by orthology, which does not show that the pathway is active here.
Only part of this genome's gene assignments is listed here.
Class: Metabolism > Carbohydrate metabolism

Reactions:
D-Glyceraldehyde 3-phosphate <=> Glycerone phosphate (R01015, EC 5.3.1.1). Catalysed by triosephosphate isomerase (TIM): FIU01_09375.
